Organism: Lotus japonicus
Source: MapMan bin assignment (MapMan store resource 543)

Genes assigned to this bin (9):
lotjagi1g1v0417400, lotjagi2g1v0281400, lotjagi2g1v0312800, lotjagi2g1v0394500, lotjagi4g1v0114600, lotjagi4g1v0459900, lotjagi5g1v0019600, lotjagi5g1v0247700, lotjagi5g1v0259500

MapMan bin: Cell wall organisation > hemicellulose > xylan > biosynthesis > galacturonosyltransferase
Identifier: 21.2.2.1.1
Parent bin: Cell wall organisation > hemicellulose > xylan > biosynthesis
